Styrene degradation - Streptomyces alfalfae
KEGG pathway ssia00643
Organism: Streptomyces alfalfae (Prokaryotes > Bacteria > Actinomycetota > Streptomyces)
Projected from a reference pathway through KEGG orthologs, so not all of it need apply to this organism.
Class: Metabolism > Xenobiotics biodegradation and metabolism

[Reactions]
- Homogentisate => 4-Maleylacetoacetate. Homogentisate + Oxygen <=> 4-Maleylacetoacetate (R02519, EC 1.13.11.5). Catalysed by homogentisate 1,2-dioxygenase: A7J05_28405.
- 4-Fumarylacetoacetate => Fumarate + Acetoacetate. Acetoacetate + Fumarate <=> 4-Fumarylacetoacetate + H2O (R01364, EC 3.7.1.2). Catalysed by fumarylacetoacetase: A7J05_15385.
- Acrylamide => Acrylic acid. Acrylic acid + Ammonia <=> Acrylamide + H2O (R05551, EC 3.5.1.4). Catalysed by amidase: A7J05_03960, A7J05_33610, A7J05_34100.
- 2-Phenylacetamide => Phenylacetic acid. 2-Phenylacetamide + H2O <=> Phenylacetic acid + Ammonia (R02540, EC 3.5.1.4). Catalysed by amidase: A7J05_03960, A7J05_33610, A7J05_34100.
